One subsystem of EMBL GEMs Thermotalea metallivorans B2 1, a genome-scale metabolic model of Thermotalea metallivorans B2 1: 5 reactions and 5 genes.
The model file names no subsystems; reactions are grouped by the subsystem or pathway that their identifiers have in BiGG, VMH, KEGG or MetaCyc, so a group may be only a fragment of its pathway.

1. DCMP deaminase, EC 3.5.4.12
   DCMP + H+ + H2O <=> DUMP + Ammonium  (cytosol)
   Genes: WP_068555745.1

2. Nucleoside-triphosphatase (UTP), EC 3.6.1.5
   H2O + UTP => H+ + Phosphate + UDP  (cytosol)
   Genes: WP_068556195.1

3. Pyrimidine-nucleoside phosphorylase (cytosine), EC 2.4.2.2
   Cytosine + Alpha-D-Ribose 1-phosphate => Cytidine + Phosphate  (cytosol)
   Genes: WP_068555194.1

4. ITP:cytidine 5'-phosphotransferase, EC 2.7.1.48
   Cytidine + ITP => CMP + H+ + IDP  (cytosol)
   Genes: WP_068555146.1

5. Uridine kinase (ITP:Uridine), EC 2.7.1.48
   ITP + Uridine => H+ + IDP + UMP  (cytosol)
   Genes: WP_068554029.1 or WP_068555146.1

Genes: WP_068555745.1, WP_068555146.1, WP_068556195.1, WP_068555194.1, WP_068554029.1

Subsystem: Pyrimidine metabolism